# Protein modification > phosphorylation > protein tyrosine phosphatase (PTP) superfamily > atypical PTP phosphatase (PFA-DSP)

Organism: Arabidopsis thaliana
Source: MapMan bin assignment (PLAZA 5.0)

Genes assigned to this bin (5):
PFA-DSP1 PFA-DSP2 PFA-DSP3 PFA-DSP4 PFA-DSP5

Identifier: 18.4.24.4
Parent bin: Protein modification > phosphorylation > protein tyrosine phosphatase (PTP) superfamily
